MapMan bin: Protein biosynthesis > ribosome biogenesis > large ribosomal subunit (LSU) > LSU proteome > component RPL29
Species: Gossypium hirsutum
Database: MapMan bin assignment (PLAZA 5.0)
Identifier: 17.1.2.1.30
Parent bin: Protein biosynthesis > ribosome biogenesis > large ribosomal subunit (LSU) > LSU proteome

Genes assigned to this bin (11):
- Gohir.A09G235500
- Gohir.A13G032900
- Gohir.D09G236300
- Gohir.A10G170900
- Gohir.D07G190851
- Gohir.D02G058400
- Gohir.A02G053700
- Gohir.A06G030200
- Gohir.D06G111200
- Gohir.D10G178000
- Gohir.D06G087300
